Organism: Ruania alba. Proteins placed by automatic annotation (unreviewed entries).

Sub-pathway: L-tryptophan from chorismate
Step 1 of 5: anthranilate synthase (EC 4.1.3.27). Genes: trpE (SAMN04488554_1685, A0A1H5GKP5)
  chorismate + L-glutamine = anthranilate + pyruvate + L-glutamate + H(+) [RHEA:21732]
Step 2 of 5: anthranilate phosphoribosyltransferase (EC 2.4.2.18). Genes: trpD (SAMN04488554_1334, A0A1H5FGI0)
  N-(5-phospho-beta-D-ribosyl)anthranilate + diphosphate = 5-phospho-alpha-D-ribose 1-diphosphate + anthranilate [RHEA:11768]
Step 4 of 5: indole-3-glycerol-phosphate synthase (EC 4.1.1.48). Genes: trpC (SAMN04488554_1680, A0A1H5GKH9)
  1-(2-carboxyphenylamino)-1-deoxy-D-ribulose 5-phosphate + H(+) = (1S,2R)-1-C-(indol-3-yl)glycerol 3-phosphate + CO2 + H2O [RHEA:23476]
Step 5 of 5: tryptophan synthase (EC 4.2.1.20). Genes: trpB (SAMN04488554_1679, A0A1H5GK94), trpA (SAMN04488554_1678, A0A1H5GKU2)
  (1S,2R)-1-C-(indol-3-yl)glycerol 3-phosphate + L-serine = D-glyceraldehyde 3-phosphate + L-tryptophan + H2O [RHEA:10532]

Pathway: L-tryptophan biosynthesis (amino-acid biosynthesis) in Ruania alba.
